CDP-diacylglycerol biosynthesis II

Organism: Oryza nivara
Source: OnivaraCyc enzyme list, placed on PMN pathways by enzyme name (computationally predicted pathway/genome database)

Reaction steps:
1. glycerone phosphate + NAD(P)H + H+ => sn-glycerol 3-phosphate + NAD(P)+ (EC 1.1.1.94; GLYC3PDEHYDROGBIOSYN-RXN)
   no enzyme is linked to this step in the database
2. an acyl-[acyl-carrier protein] + sn-glycerol 3-phosphate => a 2-lysophosphatidate + a soluble [acyl-carrier protein] (EC 2.3.1.15; RXN-10462)
   enzyme: acyl-acp:sn-glycerol-3-phosphate 1-O-acyltransferase, encoded by ONIVA02G29480, ONIVA06G14490, ONIVA06G10410, ONIVA05G26670, ONIVA05G19980, ONIVA05G19410, ONIVA05G10210, ONIVA12G13500, ONIVA01G26550, ONIVA12G14660, ONIVA10G20950, ONIVA02G01010, ONIVA10G09190, ONIVA03G41780, ONIVA01G14630, ONIVA01G14960, ONIVA08G01890, ONIVA03G30840, ONIVA01G12030, ONIVA07G12230, ONIVA03G04740, ONIVA02G34920
3. a 2-lysophosphatidate + an acyl-[acyl-carrier protein] => a phosphatidate + a soluble [acyl-carrier protein] (EC 2.3.1.51; 1-ACYLGLYCEROL-3-P-ACYLTRANSFER-RXN)
   no enzyme is linked to this step in the database
4. CTP + a phosphatidate + H+ => a CDP-diacylglycerol + diphosphate (EC 2.7.7.41; CDPDIGLYSYN-RXN)
   enzyme: CTP:phosphatidate cytidyltransferase, encoded by ONIVA01G35980, ONIVA11G16150, ONIVA02G02040, ONIVA10G05350

Genes (26): ONIVA02G29480, ONIVA06G14490, ONIVA06G10410, ONIVA05G26670, ONIVA05G19980, ONIVA05G19410, ONIVA05G10210, ONIVA12G13500, ONIVA01G26550, ONIVA12G14660, ONIVA10G20950, ONIVA02G01010, ONIVA10G09190, ONIVA03G41780, ONIVA01G14630, ONIVA01G14960, ONIVA08G01890, ONIVA03G30840, ONIVA01G12030, ONIVA07G12230, ONIVA03G04740, ONIVA02G34920, ONIVA01G35980, ONIVA11G16150, ONIVA02G02040, ONIVA10G05350

Identifier: PWY0-1319
Pathway class: CDP-diacylglycerol Biosynthesis
Part of: phosphatidylglycerol biosynthesis I (plastidic)
Linked pathways: glycerone phosphate -> glycolysis I (from glucose 6-phosphate); a CDP-diacylglycerol -> cardiolipin biosynthesis I -> phosphatidylserine and phosphatidylethanolamine biosynthesis I
Evidence in the reference record: experimental

Summary (from the reference record of this pathway):
This pathway occurs in the plastid. It supplies CDP-diacylglycerol for phosphatidylglycerol biosynthesis. Plastid envelop and thylakoid membranes are predominated by glycolipids. Phosphatidylglycerol is the the only phospholipid found in chloroplast thylakoids, and is critical for the structural and functional integrity of the thylakoid membranes. Note that this pathway is different from CDP-diacylglycerol biosynthesis I. For the two acyl transfer reactions, the acyl donors are acyl-ACP, not acyl-CoA. In this pathway, phosphatidylglycerol is assembled de novo from the newly synthesized fatty acids (acyl-ACPs) within the plastid. It is also referred as the prokaryotic pathway. In Arabidopsis, this pathway accounts for about 85% of phosphatidylglycerol in the plastid.
